One subsystem of EMBL GEMs Conchiformibius steedae DSM 2580, a genome-scale metabolic model of Conchiformibius steedae DSM 2580: 33 reactions and 18 genes.
The model file names no subsystems; reactions are grouped by the subsystem or pathway that their identifiers have in BiGG, VMH, KEGG or MetaCyc, so a group may be only a fragment of its pathway.

1. Acetaldehyde reversible transport
   Acetaldehyde [extracellular space] <-> Acetaldehyde [cytosol]
   Genes: none (spontaneous)

2. L alanine reversible transport via proton symport
   L-Alanine [extracellular space] + H+ [extracellular space] <-> L-Alanine [cytosol] + H+ [cytosol]
   Genes: WP_027022514.1 or WP_027022713.1

3. Benzoate transport (diffusion)
   Benzoate [extracellular space] <-> Benzoate [cytosol]
   Genes: none (spontaneous)

4. Choline transport via proton symport
   Choline [extracellular space] + H+ [extracellular space] <-> Choline [cytosol] + H+ [cytosol]
   Genes: WP_027021469.1 or WP_034333159.1

5. CO2 transporter via diffusion
   CO2 [extracellular space] <-> CO2 [cytosol]
   Genes: none (spontaneous)

6. Deoxyadenosine transport in via proton symport
   Deoxyadenosine [extracellular space] + H+ [extracellular space] -> Deoxyadenosine [cytosol] + H+ [cytosol]
   Genes: WP_027021607.1

7. Deoxycytidine transport in via proton symport
   Deoxycytidine [extracellular space] + H+ [extracellular space] -> Deoxycytidine [cytosol] + H+ [cytosol]
   Genes: WP_027021607.1

8. D lactate transport via proton symport
   H+ [extracellular space] + D-Lactate [extracellular space] <-> H+ [cytosol] + D-Lactate [cytosol]
   Genes: WP_027021256.1

9. Deoxyuridine transport in via proton symport
   Deoxyuridine [extracellular space] + H+ [extracellular space] -> Deoxyuridine [cytosol] + H+ [cytosol]
   Genes: WP_027021607.1

10. Ethanolamine transport via diffusion  extracellular
   Ethanolamine [extracellular space] <-> Ethanolamine [cytosol]

11. Glyceraldehyde facilitated diffusion
   D-Glyceraldehyde [extracellular space] <-> D-Glyceraldehyde [cytosol]
   Genes: WP_027021422.1

12. Glycolate transport via proton symport, reversible
   Glycolate [extracellular space] + H+ [extracellular space] <-> Glycolate [cytosol] + H+ [cytosol]
   Genes: WP_027021256.1

13. Glycerol transport via channel
   Glycerol [cytosol] <-> Glycerol [extracellular space]
   Genes: WP_027021422.1

14. H2O transport via diffusion
   H2O [extracellular space] <-> H2O [cytosol]
   Genes: none (spontaneous)

15. H2St
   Hydrogen sulfide [extracellular space] <-> Hydrogen sulfide [cytosol]
   Genes: none (spontaneous)

16. Indole transport via proton symport, reversible
   H+ [extracellular space] + Indole [extracellular space] <-> H+ [cytosol] + Indole [cytosol]
   Genes: WP_027021272.1

17. Potassium reversible transport  via proton symport
   H+ [extracellular space] + Potassium [extracellular space] -> H+ [cytosol] + Potassium [cytosol]
   Genes: WP_027021421.1

18. L lactate reversible transport via proton symport
   H+ [extracellular space] + L-Lactate [extracellular space] <-> H+ [cytosol] + L-Lactate [cytosol]
   Genes: WP_027021256.1

19. Sodium proton antiporter  HNA is 11
   Sodium [cytosol] + H+ [extracellular space] -> H+ [cytosol] + Sodium [extracellular space]
   Genes: WP_027021492.1 or WP_027022584.1

20. Sodium proton antiporter (H:NA is 1.5)
   2 Sodium [cytosol] + 3 H+ [extracellular space] -> 3 H+ [cytosol] + 2 Sodium [extracellular space]
   Genes: WP_027021976.1

21. Ammonia reversible transport
   Ammonium [extracellular space] <-> Ammonium [cytosol]
   Genes: none (spontaneous)

22. NMN transport via NMN glycohydrolase, EC 3.2.2.14
   H2O [cytosol] + NMN [extracellular space] -> H+ [cytosol] + Nicotinamide [cytosol] + Alpha-D-Ribose 5-phosphate [cytosol]

23. O2 transport  diffusion
   O2 [extracellular space] <-> O2 [cytosol]
   Genes: none (spontaneous)

24. Phosphate reversible transport via symport
   H+ [extracellular space] + Phosphate [extracellular space] <-> H+ [cytosol] + Phosphate [cytosol]
   Genes: WP_051532170.1

25. Na+/Proline-L symporter
   Sodium [extracellular space] + L-Proline [extracellular space] -> Sodium [cytosol] + L-Proline [cytosol]
   Genes: WP_034333110.1

26. Putrescine/ornithine antiporter
   Ornithine [cytosol] + Putrescine [extracellular space] <-> Putrescine [cytosol] + Ornithine [extracellular space]
   Genes: WP_027021324.1

27. Putrescine transport in via proton symport, reversible
   H+ [extracellular space] + Putrescine [extracellular space] -> H+ [cytosol] + Putrescine [cytosol]
   Genes: WP_027021324.1

28. L-serine via sodium symport
   Sodium [extracellular space] + L-Serine [extracellular space] -> Sodium [cytosol] + L-Serine [cytosol]
   Genes: WP_051532108.1

29. Spermidine transport out via proton antiport
   Spermidine [cytosol] + H+ [extracellular space] -> H+ [cytosol] + Spermidine [extracellular space]
   Genes: WP_084481869.1

30. L-threonine  via sodium symport
   Sodium [extracellular space] + L-Threonine [extracellular space] -> Sodium [cytosol] + L-Threonine [cytosol]
   Genes: WP_051532108.1

31. Uracil transport via facilated diffusion
   Uracil [extracellular space] <-> Uracil [cytosol]
   Genes: WP_027020970.1

32. Urea transport via facilitate diffusion
   Urea [extracellular space] <-> Urea [cytosol]
   Genes: WP_027021422.1

33. Uridine transport in via proton symport
   H+ [extracellular space] + Uridine [extracellular space] -> H+ [cytosol] + Uridine [cytosol]
   Genes: WP_027021607.1

Subsystem: Transport, extracellular